Organism: Bacillus oleivorans. Proteins placed by automatic annotation (unreviewed entries).

Sub-pathway: 1,4-dihydroxy-2-naphthoate from chorismate
Step 1 of 7: isochorismate synthase (EC 5.4.4.2). Genes: menF (SAMN05877753_10557, A0A285CW03)
  chorismate = isochorismate [RHEA:18985]
Step 2 of 7: 2-succinyl-5-enolpyruvyl-6-hydroxy-3-cyclohexene-1-carboxylic-acid synthase (EC 2.2.1.9). Genes: menD (SAMN05877753_10558, A0A285CVY4)
  isochorismate + 2-oxoglutarate + H(+) = 5-enolpyruvoyl-6-hydroxy-2-succinyl-cyclohex-3-ene-1-carboxylate + CO2 [RHEA:25593]
Step 3 of 7: 2-succinyl-6-hydroxy-2,4-cyclohexadiene-1-carboxylate synthase (EC 4.2.99.20). Genes: menH (SAMN05877753_10559, A0A285CUH6)
  5-enolpyruvoyl-6-hydroxy-2-succinyl-cyclohex-3-ene-1-carboxylate = (1R,6R)-6-hydroxy-2-succinyl-cyclohexa-2,4-diene-1-carboxylate + pyruvate [RHEA:25597]
Step 4 of 7: o-succinylbenzoate synthase (EC 4.2.1.113). Genes: menC (SAMN05877753_101592, A0A285CJU5)
  (1R,6R)-6-hydroxy-2-succinyl-cyclohexa-2,4-diene-1-carboxylate = 2-succinylbenzoate + H2O [RHEA:10196]
Step 5 of 7: o-succinylbenzoate--CoA ligase (EC 6.2.1.26). Genes: menE (SAMN05877753_10561, A0A285CUM4)
  2-succinylbenzoate + ATP + CoA = 2-succinylbenzoyl-CoA + AMP + diphosphate [RHEA:17009]
Step 6 of 7: 1,4-dihydroxy-2-naphthoyl-CoA synthase (EC 4.1.3.36). Genes: menB (SAMN05877753_10560, A0A285CUJ9)
  2-succinylbenzoyl-CoA + H(+) = 1,4-dihydroxy-2-naphthoyl-CoA + H2O [RHEA:26562]

Pathway: 1,4-dihydroxy-2-naphthoate biosynthesis (quinol/quinone metabolism) in Bacillus oleivorans.
